A KEGG organism pathway
Organism: Roseovarius sp. AK1035 (Prokaryotes > Bacteria > Alphaproteobacteria > Roseovarius)
The steps and any description are KEGG's general ones. This genome's genes are matched to them by orthology.

[Interactions and regulation (reference wiring, genes placed by orthology)]
Orthophosphate is linked to RAK1035_2988 [phoR] (relation type not given).
RAK1035_2988 [phoR] activates RAK1035_2994 [phoB] by phosphorylation.
Potassium cation is linked to RAK1035_3268 [envZ] (relation type not given).
RAK1035_3268 [envZ] activates RAK1035_0216 [ompR] by phosphorylation.
Trimethylamine N-oxide is linked to RAK1035_1859 [torS] (relation type not given).
RAK1035_1859 [torS] activates RAK1035_1860 [torR] by phosphorylation.
RAK1035_0229 [glnD] activates RAK1035_3453 [glnB].
RAK1035_3453 [glnB] activates RAK1035_3030 [glnL].
RAK1035_3030 [glnL] activates RAK1035_3029 [glnG] by phosphorylation.
RAK1035_3029 [glnG] induces expression of RAK1035_0947 [glnA] group (RAK1035_0947 [glnA], RAK1035_1865 [glnA], RAK1035_2880 [glnA], RAK1035_3437 [glnA], RAK1035_3439 [glnA], RAK1035_3454 [glnA]).
Nitrogen is linked to RAK1035_3030 [glnL] and RAK1035_3028 [ntrY] (relation type not given).
RAK1035_3028 [ntrY] activates RAK1035_3027 [ntrX] by phosphorylation.
Succinate/(S)-Malate/L-Aspartate is linked to RAK1035_1798 [dctB]/RAK1035_2908 [dctB] (relation type not given).
RAK1035_1798 [dctB]/RAK1035_2908 [dctB] activates RAK1035_1799 [dctD] by phosphorylation.
Hydrogen is linked to the complex of RAK1035_3645 [hupU] + RAK1035_3644 [hupV] (relation type not given).
The complex of RAK1035_3645 [hupU] + RAK1035_3644 [hupV] activates RAK1035_3646 [hupT].
RAK1035_3646 [hupT] inhibits RAK1035_3630 [hupR] by phosphorylation.
RAK1035_3630 [hupR] induces expression of RAK1035_3642 [hyaA], RAK1035_3641 [hyaB] and RAK1035_3639 [hyaC].
RAK1035_2127 [chvG] activates RAK1035_2126 [chvI] by phosphorylation.
The complex of RAK1035_2086 [cheA]/RAK1035_2092 [cheA]/RAK1035_3366 [cheA] + RAK1035_2090 [mcp] group (RAK1035_2090 [mcp], RAK1035_2756 [mcp], RAK1035_3364 [mcp], RAK1035_3369 [mcp]) + RAK1035_2089 [cheW]/RAK1035_3363 [cheW]/RAK1035_3365 [cheW] activates RAK1035_3367 [cheY] and RAK1035_2088 [cheB]/RAK1035_2091 [cheB]/RAK1035_3361 [cheB] by phosphorylation.
RAK1035_2088 [cheB]/RAK1035_2091 [cheB]/RAK1035_3361 [cheB] inhibits RAK1035_2090 [mcp] group by demethylation.
RAK1035_2087 [cheR]/RAK1035_3362 [cheR] activates RAK1035_2090 [mcp] group by methylation.
RAK1035_3113 [cckA] activates RAK1035_3209 [chpT] by phosphorylation.
RAK1035_3209 [chpT] activates RAK1035_2802 [ctrA] by phosphorylation.
RAK1035_2710 [pleD] is linked to 3',5'-Cyclic diGMP (relation type not given).
RAK1035_0902 [regB] activates RAK1035_0904 [regA] by phosphorylation.
RAK1035_0904 [regA] induces expression of RAK1035_3767 [pufM]/RAK1035_3768 [pufL]/RAK1035_3769 [pufA] and RAK1035_3757 [puhA].

[Genes]
RAK1035_2988: Phosphate regulon sensor protein PhoR (SphS) [K07636; EC 2.7.13.3]
RAK1035_2994: Phosphate regulon transcriptional regulatory protein PhoB (SphR) [K07657]
RAK1035_1310: OmpA domain protein [K02040]
RAK1035_2989: Phosphate ABC transporter, periplasmic phosphate-binding protein PstS [K02040]
RAK1035_3268: Sensor histidine kinase [K07638; EC 2.7.13.3]
RAK1035_0216: DNA-binding response regulator PetR [K07659]
RAK1035_0241: HtrA protease/chaperone protein [K04771; EC 3.4.21.107]
RAK1035_2745: HtrA protease/chaperone protein [K04771; EC 3.4.21.107]
RAK1035_1512: Flagellin protein FlaA [K02406]
RAK1035_2113: RNA polymerase sigma factor for flagellar operon [K02405]
RAK1035_1471: Flagellar motor rotation protein MotA [K02556]
RAK1035_2109: Flagellar motor rotation protein MotA [K02556]
RAK1035_1859: Sensor protein torS [K07647; EC 2.7.13.3]
RAK1035_1860: DNA-binding response regulator TorR [K07772]
RAK1035_0762: Tricarboxylate transport membrane protein TctA [K07793]
RAK1035_1148: Tricarboxylate transport membrane protein TctA [K07793]
RAK1035_3875: Tricarboxylate transport membrane protein TctA [K07793]
RAK1035_1147: Tricarboxylate transport protein TctB [K07794]
RAK1035_3876: Tricarboxylate transport protein TctB [K07794]
RAK1035_0764: Tricarboxylate transport protein TctC [K07795]
RAK1035_1146: Tricarboxylate transport protein TctC [K07795]
RAK1035_3877: Tricarboxylate transport protein TctC [K07795]
RAK1035_3555: Heme
RAK1035_1290: Chromosomal replication initiator protein DnaA [K02313]
RAK1035_2127: Sensor histidine kinase ChvG [K14980; EC 2.7.13.3]
RAK1035_2126: DNA-binding response regulator ChvI [K14981]
RAK1035_1141: Succinate dehydrogenase flavoprotein subunit [K00244; EC 1.3.5.1]
RAK1035_1138: Succinate dehydrogenase iron-sulfur protein [K00245; EC 1.3.5.1]
RAK1035_1139: Succinate dehydrogenase hydrophobic anchor protein [K00246]
RAK1035_1140: Succinate dehydrogenase cytochrome b-556 subunit [K00247]
RAK1035_1883: Beta-carotene ketolase [K10255; EC 1.14.19.23, 1.14.19.45]
RAK1035_3675: Fatty acid desaturase [K10255; EC 1.14.19.23, 1.14.19.45]
RAK1035_0321: Flp pilus assembly protein, pilin Flp [K02651]
RAK1035_0322: Flp pilus assembly protein RcpC/CpaB [K02279]
RAK1035_0323: Type II/IV secretion system secretin RcpA/CpaC, associated with Flp pilus assembly [K02280]
RAK1035_0325: Type II/IV secretion system ATPase TadZ/CpaE, associated with Flp pilus assembly [K02282]
RAK1035_0326: Type II/IV secretion system ATP hydrolase TadA/VirB11/CpaF, TadA subfamily [K02283; EC 7.4.2.8]
RAK1035_0327: Flp pilus assembly protein TadB [K12510]
RAK1035_0328: Type II/IV secretion system protein TadC, associated with Flp pilus assembly [K12511]
RAK1035_0229: Protein-PII uridylyltransferase [K00990; EC 2.7.7.59]
RAK1035_3453: Nitrogen regulatory protein P-II [K04751]
RAK1035_3030: Nitrogen regulation protein NtrB [K07708; EC 2.7.13.3]
RAK1035_3029: Nitrogen regulation protein NtrC [K07712]
RAK1035_0947: Glutamine synthetase family protein [K01915; EC 6.3.1.2]
RAK1035_1865: Glutamine synthetase family protein [K01915; EC 6.3.1.2]
RAK1035_2880: Glutamine synthetase type I [K01915; EC 6.3.1.2]
RAK1035_3437: Glutamine synthetase family protein [K01915; EC 6.3.1.2]
RAK1035_3439: Glutamine synthetase family protein [K01915; EC 6.3.1.2]
RAK1035_3454: Glutamine synthetase type I [K01915; EC 6.3.1.2]
RAK1035_3028: Nitrogen regulation protein NtrY [K13598; EC 2.7.13.3]
RAK1035_3027: Nitrogen regulation protein NtrX [K13599]
RAK1035_0792: 3-ketoacyl-CoA thiolase [K00626; EC 2.3.1.9]
RAK1035_0815: Acetyl-CoA acetyltransferase of ethylmalonyl-CoA pathway [K00626; EC 2.3.1.9]
RAK1035_1340: Acetyl-CoA acetyltransferase [K00626; EC 2.3.1.9]
RAK1035_1986: 3-ketoacyl-CoA thiolase [K00626; EC 2.3.1.9]
RAK1035_1798: Two component sensor kinase [K10125; EC 2.7.13.3]
RAK1035_2908: C4-dicarboxylate transport sensor protein DctB [K10125; EC 2.7.13.3]
RAK1035_1799: Response regulator of zinc sigma-54-dependent two-component system [K10126]
RAK1035_3645: Uptake hydrogenase small subunit precursor [K23548; EC 1.12.99.6]
RAK1035_3644: Uptake hydrogenase large subunit [K23549; EC 1.12.99.6]
RAK1035_3646: Signal transduction histidine kinase HoxJ (hydrogenase regulation) [K19661; EC 2.7.13.3]
RAK1035_3630: Hydrogenase transcriptional regulatory protein hoxA [K19641]
RAK1035_3642: Uptake hydrogenase small subunit precursor [K06282; EC 1.12.99.6]
RAK1035_3641: Uptake hydrogenase large subunit [K06281; EC 1.12.99.6]
RAK1035_3639: Ni,Fe-hydrogenase I cytochrome b subunit [K03620]
RAK1035_2087: Chemotaxis protein methyltransferase CheR [K00575; EC 2.1.1.80]
RAK1035_3362: Chemotaxis protein methyltransferase CheR [K00575; EC 2.1.1.80]
RAK1035_2090: Methyl-accepting chemotaxis protein I (serine chemoreceptor protein) [K03406]
RAK1035_2756: Methyl-accepting chemotaxis protein [K03406]
RAK1035_3364: Methyl-accepting chemotaxis protein I (serine chemoreceptor protein) [K03406]
RAK1035_3369: Methyl-accepting chemotaxis protein [K03406]
RAK1035_2089: Positive regulator of CheA protein activity (CheW) [K03408]
RAK1035_3363: Putative CheW protein [K03408]
RAK1035_3365: Positive regulator of CheA protein activity (CheW) [K03408]
RAK1035_2086: Signal transduction histidine kinase CheA [K03407; EC 2.7.13.3]
RAK1035_2092: Signal transduction histidine kinase CheA [K03407; EC 2.7.13.3]
RAK1035_3366: Signal transduction histidine kinase CheA [K03407; EC 2.7.13.3]
RAK1035_3367: Chemotaxis regulator - transmits chemoreceptor signals to flagelllar motor components CheY [K03413]
RAK1035_2088: Chemotaxis response regulator protein-glutamate methylesterase CheB [K03412; EC 3.1.1.61, 3.5.1.44]
RAK1035_2091: Chemotaxis response regulator protein-glutamate methylesterase CheB [K03412; EC 3.1.1.61, 3.5.1.44]
RAK1035_3361: Chemotaxis response regulator protein-glutamate methylesterase CheB [K03412; EC 3.1.1.61, 3.5.1.44]
RAK1035_2710: Pole remodelling regulatory diguanylate cyclase [K02488; EC 2.7.7.65]
RAK1035_3113: Sensory box histidine kinase/response regulator [K13587; EC 2.7.13.3]
RAK1035_3209: Signal transduction histidine kinase [K13588]
RAK1035_2802: DNA-binding response regulator CtrA [K13584]
RAK1035_0585: TRAP-type C4-dicarboxylate transport system, periplasmic component [K11688]
RAK1035_0697: TRAP-type C4-dicarboxylate transport system, periplasmic component [K11688]
RAK1035_0819: TRAP-type C4-dicarboxylate transport system, periplasmic component [K11688]
RAK1035_0927: TRAP-type C4-dicarboxylate transport system, periplasmic component [K11688]
RAK1035_0946: TRAP-type C4-dicarboxylate transport system, periplasmic component [K11688]
RAK1035_1053: TRAP-type C4-dicarboxylate transport system, periplasmic component [K11688]
RAK1035_1132: TRAP transporter solute receptor, unknown substrate 5 [K11688]
RAK1035_1250: TRAP-type C4-dicarboxylate transport system, periplasmic component [K11688]
RAK1035_1452: TRAP-type C4-dicarboxylate transport system, periplasmic component [K11688]
RAK1035_1711: TRAP transporter solute receptor, unknown substrate 4 [K11688]
RAK1035_1792: TRAP-type C4-dicarboxylate transport system, periplasmic component [K11688]
RAK1035_2057: TRAP-type transport system, periplasmic component, predicted N-acetylneuraminate-binding protein [K11688]
RAK1035_2737: TRAP-type C4-dicarboxylate transport system, periplasmic component [K11688]
RAK1035_3617: TRAP transporter solute receptor, unknown substrate 7 [K11688]
RAK1035_4067: TRAP-type C4-dicarboxylate transport system, periplasmic component [K11688]
RAK1035_0584: TRAP-type transport system, small permease component, predicted N-acetylneuraminate transporter [K11689]
RAK1035_0696: TRAP-type transport system, small permease component, predicted N-acetylneuraminate transporter [K11689]
RAK1035_0820: TRAP-type transport system, small permease component, predicted N-acetylneuraminate transporter [K11689]
RAK1035_0926: TRAP-type transport system, small permease component, predicted N-acetylneuraminate transporter [K11689]
RAK1035_0944: TRAP-type transport system, small permease component, predicted N-acetylneuraminate transporter [K11689]
RAK1035_1052: TRAP-type transport system, small permease component, predicted N-acetylneuraminate transporter [K11689]
RAK1035_1131: TRAP dicarboxylate transporter, DctQ subunit, unknown substrate 5 [K11689]
RAK1035_1249: TRAP-type transport system, small permease component, predicted N-acetylneuraminate transporter [K11689]
RAK1035_1453: TRAP-type transport system, small permease component, predicted N-acetylneuraminate transporter [K11689]
RAK1035_1712: TRAP dicarboxylate transporter, DctQ subunit, unknown substrate 4 [K11689]
RAK1035_1793: TRAP-type transport system, small permease component, predicted N-acetylneuraminate transporter [K11689]
RAK1035_2058: TRAP-type transport system, large permease component, predicted N-acetylneuraminate transporter [K11689]
RAK1035_3618: TRAP dicarboxylate transporter, DctQ subunit, unknown substrate 7 [K11689]
RAK1035_4058: TRAP dicarboxylate transporter, DctQ subunit, unknown substrate 6 [K11689]
RAK1035_4065: TRAP-type transport system, small permease component, predicted N-acetylneuraminate transporter [K11689]
RAK1035_0583: TRAP-type C4-dicarboxylate transport system, large permease component [K11690]
RAK1035_0695: TRAP-type C4-dicarboxylate transport system, large permease component [K11690]
RAK1035_0821: TRAP-type C4-dicarboxylate transport system, large permease component [K11690]
RAK1035_0925: TRAP-type C4-dicarboxylate transport system, large permease component [K11690]
RAK1035_0945: TRAP-type C4-dicarboxylate transport system, large permease component [K11690]
RAK1035_1051: TRAP-type C4-dicarboxylate transport system, large permease component [K11690]
RAK1035_1130: TRAP dicarboxylate transporter, DctM subunit, unknown substrate 5 [K11690]
RAK1035_1248: TRAP-type C4-dicarboxylate transport system, large permease component [K11690]
RAK1035_1454: TRAP-type C4-dicarboxylate transport system, large permease component [K11690]
RAK1035_1713: TRAP dicarboxylate transporter, DctM subunit, unknown substrate 4 [K11690]
RAK1035_1794: TRAP-type C4-dicarboxylate transport system, large permease component [K11690]
RAK1035_2059: TRAP-type transport system, large permease component, predicted N-acetylneuraminate transporter [K11690]
RAK1035_3619: TRAP dicarboxylate transporter, DctM subunit, unknown substrate 7 [K11690]
RAK1035_4066: TRAP-type C4-dicarboxylate transport system, large permease component [K11690]
RAK1035_2084: Flagellar regulatory protein FleQ [K10943]
RAK1035_1048: Glutamate Aspartate transport ATP-binding protein GltL [K10004; EC 7.4.2.1]
RAK1035_1047: Glutamate Aspartate transport system permease protein GltK [K10002]
RAK1035_1046: Glutamate Aspartate transport system permease protein GltJ [K10003]
RAK1035_1045: Glutamate Aspartate periplasmic binding protein precursor GltI [K10001]
RAK1035_2657: cAMP-binding protein [K10914]
RAK1035_2741: Transcriptional regulator, Crp/Fnr family [K10914]
RAK1035_3708: Glutaminase [K01425; EC 3.5.1.2]
RAK1035_0902: Sensor histidine kinase PrrB (RegB) [K15011; EC 2.7.13.3]
RAK1035_0904: Dna binding response regulator PrrA (RegA) [K15012]
RAK1035_3767: Photosynthetic reaction center M subunit [K08929]
RAK1035_3768: Photosynthetic reaction center L subunit [K08928]
RAK1035_3769: Light-harvesting LHI, alpha subunit [K08926]
RAK1035_3757: Photosynthetic reaction center H subunit [K13991]
RAK1035_1879: Ubiquinol-cytochrome

This pathway is Two-component system - Roseovarius sp. AK1035.
KEGG pathway rok02020
Class: Environmental Information Processing > Signal transduction

Two-component signal transduction systems enable bacteria to sense, respond, and adapt to changes in their environment or in their intracellular state. Each two-component system consists of a sensor protein-histidine kinase (HK) and a response regulator (RR). In the prototypical two-component pathway, the sensor HK phosphorylates its own conserved His residue in response to a signal(s) in the environment. Subsequently, the phosphoryl group of HK is transferred onto a specific Asp residue on the RR. The activated RR can then effect changes in cellular physiology, often by regulating gene expression. Two-component pathways thus often enable cells to sense and respond to stimuli by inducing changes in transcription.
